LPS lipid A biosynthesis in Oxobacter pfennigii

Class: Bacterial outer membrane biogenesis. Proteins placed by automatic annotation (unreviewed entries).

Member: glucosamine-1-phosphate N-acetyltransferase (EC 2.3.1.157); UDP-N-acetylglucosamine diphosphorylase (EC 2.7.7.23). Genes: glmU (OXPF_35640, A0A0P8W4S2)
  alpha-D-glucosamine 1-phosphate + acetyl-CoA = N-acetyl-alpha-D-glucosamine 1-phosphate + CoA + H(+) [RHEA:13725]
  N-acetyl-alpha-D-glucosamine 1-phosphate + UTP + H(+) = UDP-N-acetyl-alpha-D-glucosamine + diphosphate [RHEA:13509]
